L-arginine biosynthesis in Virgibacillus pantothenticus

Class: Amino-acid biosynthesis. Proteins placed by automatic annotation (unreviewed entries).

Sub-pathway: carbamoyl phosphate from bicarbonate
Step 1 of 1: carbamoyl-phosphate synthase (glutamine-hydrolyzing) (EC 6.3.5.5). Genes: carA (AFK71_17075, A0A0L0QPF8), carA (AFK71_03565, A0A0L0QUM4)
  hydrogencarbonate + L-glutamine + 2 ATP + H2O = carbamoyl phosphate + L-glutamate + 2 ADP + phosphate + 2 H(+) [RHEA:18633]
  L-glutamine + H2O = L-glutamate + NH4(+) [RHEA:15889]
Step 1 of 1: carbamoyl-phosphate synthase (glutamine-hydrolyzing) (EC 6.3.5.5); carbamoyl-phosphate synthase (ammonia) (EC 6.3.4.16). Genes: carB (AFK71_17080, A0A0L0QNK4), carB (AFK71_03570, A0A0L0QTI7)
  hydrogencarbonate + L-glutamine + 2 ATP + H2O = carbamoyl phosphate + L-glutamate + 2 ADP + phosphate + 2 H(+) [RHEA:18633]
  hydrogencarbonate + NH4(+) + 2 ATP = carbamoyl phosphate + 2 ADP + phosphate + 2 H(+) [RHEA:18029]

Sub-pathway: L-arginine from L-ornithine and carbamoyl phosphate
Step 2 of 3: argininosuccinate synthase (EC 6.3.4.5). Genes: argG (AFK71_06955, A0A0L0QT93)
  L-citrulline + L-aspartate + ATP = 2-(N(omega)-L-arginino)succinate + AMP + diphosphate + H(+) [RHEA:10932]
Step 3 of 3: argininosuccinate lyase (EC 4.3.2.1). Genes: argH (AFK71_12575, A0A0L0QM37)
  2-(N(omega)-L-arginino)succinate = fumarate + L-arginine [RHEA:24020]

Not placed at a step:
Other members. Genes: argR (AFK71_13060, A0A0L0QLF1), argR (AFK71_18980, A0A0L0QPE7)
